Candidatus Sneabacter namystus

Carbohydrate-active enzymes of this genome, by CAZy family (locus or protein name [GenBank protein]).
Taxonomy ID: 2601646
Lineage: cellular organisms; Bacteria; Pseudomonadati; Pseudomonadota; Alphaproteobacteria; Rickettsiales; Rickettsiaceae; Rickettsieae; Candidatus Sneabacter
Glycoside Hydrolases (GH) in 4 proteins; GlycosylTransferases (GT) in 5 proteins

GH3 (1): FZC37_00255 [QEK39380.1]
GH24 (1): FZC37_01080 [QEK39531.1]
GHnc (2): FZC37_01370 [QEK39584.1]; FZC37_02530 [QEK39788.1]
GT2 (1): FZC37_02060 [QEK39706.1]
GT28 (1): FZC37_00575 [QEK39437.1]
GT51 (1): FZC37_00480 [QEK39419.1]
GT119 (1): FZC37_00570 [QEK39436.1]
GTnc (1): FZC37_01230 [QEK39560.1]